Inorganic Ion Transport and Metabolism in Bordetella pertussis Tohama I
Subsystem of EMBL GEMs Bordetella pertussis Tohama I, a genome-scale metabolic model of Bordetella pertussis Tohama I. It holds 31 reactions and 32 genes.
The model file names no subsystems; reactions are grouped by the subsystem or pathway that their identifiers have in BiGG, VMH, KEGG or MetaCyc, so a group may be only a fragment of its pathway.

1. Cadmium (+2) transport in via permease (no H+) (CD2tpp)
   Cadmium [periplasm] -> Cadmium [cytosol]
   Genes: NP_879083.1 or NP_880794.1

2. Chloride transport out via proton antiport (2:1) (periplasm) (CLt3_2pp)
   H+ [cytosol] + 2 Chloride [periplasm] -> 2 Chloride [cytosol] + H+ [periplasm]
   Genes: NP_881364.1

3. Cobalt transport in via permease (no H+) (COBALT2tpp)
   Co2+ [periplasm] -> Co2+ [cytosol]
   Genes: NP_879083.1 or NP_880794.1

4. Cuprous Oxidase (Cu+1) (CU1Opp), EC 1.16.3
   4 Cu+ + 4 H+ + O2 -> 4 Cu2+ + 2 H2O  (periplasm)
   Genes: NP_881853.1

5. Copper transport in via permease (no H+) (CU2tpp)
   Cu2+ [periplasm] -> Cu2+ [cytosol]
   Genes: NP_879083.1 or NP_880794.1

6. Copper (Cu+2) ABC transporter (periplasm) (CU2abcpp), EC 3.6.3.4
   ATP [cytosol] + Cu2+ [cytosol] + H2O [cytosol] -> ADP [cytosol] + H+ [cytosol] + Phosphate [cytosol] + Cu2+ [periplasm]
   Genes: NP_881448.1

7. FMNH2-dependent monooxygenase (butanesulfonate) (FDMO4), EC 1.14.14.5
   Butanesulfonate + Reduced FMN + O2 -> Butanal + FMN + H+ + H2O + Sulfite  (cytosol)

8. Iron (II) transport via ABC system (periplasm) (FE2abcpp)
   ATP [cytosol] + H2O [cytosol] + Fe2+ [periplasm] -> ADP [cytosol] + Fe2+ [cytosol] + H+ [cytosol] + Phosphate [cytosol]
   Genes: NP_880840.1 or NP_881847.1

9. Iron (+2) transport in via permease (no H+) (FE2tpp)
   Fe2+ [periplasm] -> Fe2+ [cytosol]
   Genes: NP_879083.1 or NP_880794.1

10. Fe-enterobactin transport via ABC system (periplasm) (FEENTERabcpp), EC 3.6.3.34
   ATP [cytosol] + H2O [cytosol] + Fe-enterobactin [periplasm] -> ADP [cytosol] + Fe-enterobactin [cytosol] + H+ [cytosol] + Phosphate [cytosol]

11. Fe-enterobactin reduction (Fe(III)-unloading) (FEENTERR1)
   Flavin adenine dinucleotide reduced + 2 Fe-enterobactin -> 2 Enterochelin + Flavin adenine dinucleotide oxidized + 2 Fe2+ + 2 H+  (cytosol)

12. Enterochelin transport (secretion periplasm) (FEENTERtex)
   Enterochelin [periplasm] + H+ [periplasm] -> H+ [cytosol] + Enterochelin [extracellular space]
   Genes: NP_879855.1

13. Ferroxidase (FEROpp), EC 1.16.3.1
   4 Fe2+ + 4 H+ + O2 -> 4 Fe3+ + 2 H2O  (periplasm)
   Genes: NP_881853.1

14. Iron (III) transport via ABC system (periplasm to cytoplasm) (FE3abcpp), EC 3.6.3.30
   ATP [cytosol] + H2O [cytosol] + Fe3+ [periplasm] -> ADP [cytosol] + Fe3+ [cytosol] + H+ [cytosol] + Phosphate [cytosol]
   Genes: NP_880336.1 and NP_880337.1 and NP_880918.1

15. Magnesium (Mg+2) ABC transporter (ubtake, periplasm) (MG2uabcpp), EC 3.6.3.2
   ATP [cytosol] + H2O [cytosol] + Magnesium [periplasm] -> ADP [cytosol] + H+ [cytosol] + Magnesium [cytosol] + Phosphate [cytosol]
   Genes: NP_879278.1 or NP_881405.1

16. Manganese transport in via permease (no H+) (MN2tpp)
   Mn2+ [periplasm] -> Mn2+ [cytosol]
   Genes: NP_879083.1 or NP_880794.1

17. Molybdate transport via ABC system (periplasm) (MOBDabcpp), EC 3.6.3.29
   ATP [cytosol] + H2O [cytosol] + Molybdate [periplasm] -> ADP [cytosol] + H+ [cytosol] + Molybdate [cytosol] + Phosphate [cytosol]
   Genes: (NP_881663.1 and NP_881664.1 and NP_881665.1) or (NP_881663.1 and NP_881664.1 and NP_881673.1)

18. Sodium transport out via proton antiport (cytoplasm to periplasm) (NAt3pp)
   Sodium [cytosol] + H+ [periplasm] -> H+ [cytosol] + Sodium [periplasm]
   Genes: NP_880719.1 or NP_881089.1 or NP_882249.1

19. Ammonia reversible transport (periplasm) (NH4tpp)
   Ammonium [periplasm] <-> Ammonium [cytosol]
   Genes: none (spontaneous)

20. Nitrate transport in via nitrite antiport (periplasm) (NO3t7pp)
   Nitrite [cytosol] + Nitrate [periplasm] -> Nitrate [cytosol] + Nitrite [periplasm]

21. O2 transport via diffusion (periplasm) (O2tpp)
   O2 [periplasm] <-> O2 [cytosol]
   Genes: none (spontaneous)

22. Phosphate reversible transport via symport (periplasm) (PIt2rpp)
   H+ [periplasm] + Phosphate [periplasm] <-> H+ [cytosol] + Phosphate [cytosol]
   Genes: NP_879805.1

23. Phosphate transport via ABC system (uptake, periplasm) (PIuabcpp), EC 3.6.3.27
   ATP [cytosol] + H2O [cytosol] + Phosphate [periplasm] -> ADP [cytosol] + H+ [cytosol] + 2 Phosphate [cytosol]
   Genes: NP_879852.1 and NP_879853.1 and NP_879854.1 and NP_879855.1

24. Salmochelin S4 Fe III transport via ABC system periplasm (SALCHS4FEabcpp)
   ATP [cytosol] + H2O [cytosol] + Salmochelin-S4-Fe-III [periplasm] -> ADP [cytosol] + H+ [cytosol] + Phosphate [cytosol] + Salmochelin-S4-Fe-III [cytosol]

25. Salmochelin S4 Fe III reduction Fe III unloading (SALCHS4FER2)
   Reduced FMN + 2 Salmochelin-S4-Fe-III -> 2 Fe2+ + FMN + 2 H+ + 2 Salmochelin-S4  (cytosol)

26. Salmochelin S4 transport secretion periplasm (SALCHS4tex)
   H+ [periplasm] + Salmochelin-S4 [periplasm] -> H+ [cytosol] + Salmochelin-S4 [extracellular space]

27. Sulfate transport via ABC system (periplasm) (SULabcpp), EC 3.6.3.25
   ATP [cytosol] + H2O [cytosol] + Sulfate [periplasm] -> ADP [cytosol] + H+ [cytosol] + Phosphate [cytosol] + Sulfate [cytosol]
   Genes: (NP_881663.1 and NP_881664.1 and NP_881665.1) or (NP_881663.1 and NP_881664.1 and NP_881673.1)

28. Zinc transport in via permease (no H+) (ZN2tpp)
   Zinc [periplasm] -> Zinc [cytosol]
   Genes: NP_879083.1 or NP_880794.1

29. Potassium ABC transporter (periplasm) (Kabcpp), EC 3.6.3.12
   ATP [cytosol] + H2O [cytosol] + Potassium [periplasm] -> ADP [cytosol] + H+ [cytosol] + Potassium [cytosol] + Phosphate [cytosol]
   Genes: NP_881107.1 and NP_881108.1 and NP_881109.1

30. Potassium transport out via proton antiport (periplasm) (Kt3pp)
   Potassium [cytosol] + H+ [periplasm] -> H+ [cytosol] + Potassium [periplasm]
   Genes: NP_880719.1 or NP_881082.1 or NP_881089.1

31. Potassium transport in via proton symport (periplasm) (Kt2pp)
   H+ [periplasm] + Potassium [periplasm] -> H+ [cytosol] + Potassium [cytosol]
   Genes: NP_879420.1 or NP_882051.1 or NP_882116.1 or (NP_879420.1 and NP_879421.1)

Genes: NP_879083.1, NP_880794.1, NP_881364.1, NP_881853.1, NP_881448.1, NP_880840.1, NP_881847.1, NP_880336.1, NP_880337.1, NP_880918.1, NP_879855.1, NP_881107.1, NP_881108.1, NP_881109.1, NP_879420.1, NP_882051.1, NP_882116.1, NP_879421.1, NP_880719.1, NP_881082.1, NP_881089.1, NP_879278.1, NP_881405.1, NP_881663.1, NP_881664.1, NP_881665.1, NP_881673.1, NP_882249.1, NP_879805.1, NP_879852.1, NP_879853.1, NP_879854.1